Citrate cycle (TCA cycle) - Olsenella uli
KEGG pathway ols00020
Organism: Olsenella uli (Prokaryotes > Bacteria > Actinomycetota > Olsenella)
Genes are placed on KEGG's reference pathway by orthology. The organism may not use every step.
Class: Metabolism > Carbohydrate metabolism

## Citrate cycle, first carbon oxidation, oxaloacetate => 2-oxoglutarate (module M00010, complete in this genome)
1. Oxaloacetate + Acetyl-CoA <=> Citrate. Citrate + CoA <=> Acetyl-CoA + H2O + Oxaloacetate (R00351, EC 2.3.3.1, 2.3.3.5). Catalysed by citrate synthase: Olsu_0573.
2. Citrate <=> Isocitrate. Citrate <=> cis-Aconitate + H2O (R01325, EC 4.2.1.3). Catalysed by aconitate hydratase: Olsu_0853. Then: Isocitrate <=> cis-Aconitate + H2O (R01900, EC 4.2.1.3). Catalysed by aconitate hydratase: Olsu_0853. Alternatively: Citrate <=> Isocitrate (R01324, EC 4.2.1.3). Catalysed by aconitate hydratase: Olsu_0853.
3. Isocitrate => 2-Oxoglutarate. Isocitrate + NADP+ <=> Oxalosuccinate + NADPH + H+ (R01899, EC 1.1.1.42). Catalysed by isocitrate dehydrogenase: Olsu_0358. Then: Oxalosuccinate <=> 2-Oxoglutarate + CO2 (R00268, EC 1.1.1.42). Catalysed by isocitrate dehydrogenase: Olsu_0358. Alternatively: Isocitrate + NADP+ <=> 2-Oxoglutarate + CO2 + NADPH + H+ (R00267, EC 1.1.1.42). Catalysed by isocitrate dehydrogenase: Olsu_0358.

## Further reactions
* Fumarate <=> (S)-Malate. (S)-Malate <=> Fumarate + H2O (R01082, EC 4.2.1.2). Catalysed by fumarate hydratase, class II: Olsu_0380.
* Pyruvate <=> Acetyl-CoA. 2 Reduced ferredoxin + Acetyl-CoA + CO2 + 2 H+ <=> 2 Oxidized ferredoxin + Pyruvate + CoA (R01196, EC 1.2.7.1). Catalysed by pyruvate-ferredoxin/flavodoxin oxidoreductase: Olsu_0499.
* Oxaloacetate => Phosphoenolpyruvate. ATP + Oxaloacetate <=> ADP + Phosphoenolpyruvate + CO2 (R00341, EC 4.1.1.49). Catalysed by phosphoenolpyruvate carboxykinase (ATP): Olsu_0824.

## Modules complete in this genome
* Citrate cycle, first carbon oxidation, oxaloacetate => 2-oxoglutarate (M00010)
* Gluconeogenesis, oxaloacetate => fructose-6P (M00003)
* Pyruvate oxidation, pyruvate => acetyl-CoA (M00307)
